MapMan bin: Photosynthesis > photophosphorylation > chlororespiration > NADH dehydrogenase-like (NDH) complex > assembly and maintenance > assembly factor (PQL3)
Species: Arabidopsis thaliana
Database: MapMan bin assignment (PLAZA 5.0)
Identifier: 1.1.8.1.6.11
Parent bin: Photosynthesis > photophosphorylation > chlororespiration > NADH dehydrogenase-like (NDH) complex > assembly and maintenance

Genes assigned to this bin (1):
- PQL3 (PsbQ-like 3)
